Organism: Parazoarcus communis SWub3 = DSM 12120. Proteins placed by automatic annotation (unreviewed entries).

Member: thymidylate synthase (EC 2.1.1.45). Genes: thyA (DNK49_19630, A0A323UQV8)
  dUMP + (6R)-5,10-methylene-5,6,7,8-tetrahydrofolate = 7,8-dihydrofolate + dTMP [RHEA:12104]

Pathway: dTTP biosynthesis (pyrimidine metabolism) in Parazoarcus communis SWub3 = DSM 12120.
